Ffar4
Organism: Mus musculus (translated from human by orthology)
Identifier: Q7TMA4
Protein name: Free fatty acid receptor 4

Regulation collected from pathway and interaction resources:
1. Prkca acts on Ffar4 [PhosphoSite, iPTMnet; PMID 24412271, 24817122]
2. Signalling regulators without a cited paper, each acts on Ffar4: Grk1 [PhosphoSite, iPTMnet]
3. Phosphorylation at Thr347 by Grk1 [PhosphoSite]; Prkca [PhosphoSite]
4. Phosphorylation at Ser350 by Grk1 [PhosphoSite]; Prkca [PhosphoSite]
5. Phosphorylation at Ser357 by Grk1 [PhosphoSite]; Prkca [PhosphoSite]